CDP-diacylglycerol biosynthesis in Arcticibacter tournemirensis

Class: Phospholipid metabolism. Proteins placed by automatic annotation (unreviewed entries).

Sub-pathway: CDP-diacylglycerol from sn-glycerol 3-phosphate
Step 3 of 3: phosphatidate cytidylyltransferase (EC 2.7.7.41). Genes: F1649_21375 (A0A5M9GLW2)
  a 1,2-diacyl-sn-glycero-3-phosphate + CTP + H(+) = a CDP-1,2-diacyl-sn-glycerol + diphosphate [RHEA:16229]
